Selenocysteinyl-tRNA(Sec) biosynthesis in Thioalkalivibrio denitrificans

Class: Aminoacyl-tRNA biosynthesis. Proteins placed by automatic annotation (unreviewed entries).

Sub-pathway: L-seryl-tRNA(Sec) from L-serine and tRNA(Sec)
Step 1 of 1: serine--tRNA ligase (EC 6.1.1.11). Genes: serS (B1C78_04000, A0A1V3NQQ1)
  tRNA(Sec) + L-serine + ATP = L-seryl-tRNA(Sec) + AMP + diphosphate + H(+) [RHEA:42580]
  tRNA(Ser) + L-serine + ATP = L-seryl-tRNA(Ser) + AMP + diphosphate + H(+) [RHEA:12292]

Sub-pathway: selenocysteinyl-tRNA(Sec) from L-seryl-tRNA(Sec) (bacterial route)
Step 1 of 1: L-seryl-tRNA(Sec) selenium transferase (EC 2.9.1.1). Genes: selA (B1C78_03385, A0A1V3NRI5)
  L-seryl-tRNA(Sec) + selenophosphate + H(+) = L-selenocysteinyl-tRNA(Sec) + phosphate [RHEA:22728]
